XMP biosynthesis via de novo pathway in Pantoea alhagi

Class: Purine metabolism. Proteins placed by automatic annotation (unreviewed entries).

Sub-pathway: XMP from IMP
Step 1 of 1: IMP dehydrogenase (EC 1.1.1.205). Genes: guaB (B1H58_12585, A0A1W6B6P6)
  IMP + NAD(+) + H2O = XMP + NADH + H(+) [RHEA:11708]
